Organism: Balaeniceps rex. Proteins placed by automatic annotation (unreviewed entries).

Member: sphingomyelin phosphodiesterase (EC 3.1.4.12). Genes: Smpd3 (BALREX_R05962, A0A7L2U046)
  a sphingomyelin + H2O = phosphocholine + an N-acylsphing-4-enine + H(+) [RHEA:19253]
  N-(hexadecanoyl)-sphing-4-enine-1-phosphocholine + H2O = N-hexadecanoylsphing-4-enine + phosphocholine + H(+) [RHEA:45644]
Member: ceramidase (EC 3.5.1.23). Genes: Acer3 (BALREX_R01220, A0A7L2U286), Acer1 (BALREX_R11642, A0A7L2UB39)
  an N-acylsphing-4-enine + H2O = sphing-4-enine + a fatty acid [RHEA:20856]
  N-(9Z-octadecenoyl)-sphing-4-enine + H2O = sphing-4-enine + (9Z)-octadecenoate [RHEA:41299]
  an N-acylsphinganine + H2O = sphinganine + a fatty acid [RHEA:33551]
Member. Genes: Cers2 (BALREX_R05466, A0A7L2UBA3), Cers5 (BALREX_R05488, A0A7L2UBU8), Cers3 (BALREX_R06102, A0A7L2UBX7), Cers1 (BALREX_R09011, A0A7L2UM64), Cers4 (BALREX_R00222, A0A7L2UQQ3)
  sphinganine + octadecanoyl-CoA = N-(octadecanoyl)-sphinganine + CoA + H(+) [RHEA:36547]
Other members. Genes: Sptssb_1 (BALREX_R09283, A0A7L2UQB5), Sptssb_0 (BALREX_R01797, A0A7L2US72)

Pathway: sphingolipid metabolism (lipid metabolism) in Balaeniceps rex.
